Lipopolysaccharide biosynthesis in Endozoicomonas elysicola

Class: Bacterial outer membrane biogenesis. Proteins placed by automatic annotation (unreviewed entries).

Member: 3-deoxy-8-phosphooctulonate synthase (EC 2.5.1.55). Genes: kdsA (GV64_16205, A0A081KD36)
  D-arabinose 5-phosphate + phosphoenolpyruvate + H2O = 3-deoxy-alpha-D-manno-2-octulosonate-8-phosphate + phosphate [RHEA:14053]
Member: Kdo2-lipid IVA acyltransferase (EC 2.3.1.241). Genes: lpxL (GV64_17315, A0A081KDN2)
  an alpha-Kdo-(2->4)-alpha-Kdo-(2->6)-lipid IVA + a fatty acyl-[ACP] = an alpha-Kdo-(2->4)-alpha-Kdo-(2->6)-(acyl)-lipid IVA + holo-[ACP] [RHEA:69396]
